Phosphatidylethanolamine biosynthesis in Kalanchoe fedtschenkoi

Class: Phospholipid metabolism. Proteins placed by automatic annotation (unreviewed entries).

Sub-pathway: phosphatidylethanolamine from CDP-diacylglycerol
Step 1 of 2: CDP-diacylglycerol--serine O-phosphatidyltransferase (EC 2.7.8.8). Genes: Kaladp0050s0336.v1.1 (A0A7N0U1X4), Kaladp0062s0009.v1.1 (A0A7N0UF52)
  a CDP-1,2-diacyl-sn-glycerol + L-serine = a 1,2-diacyl-sn-glycero-3-phospho-L-serine + CMP + H(+) [RHEA:16913]
Step 2 of 2: phosphatidylserine decarboxylase (EC 4.1.1.65). Genes: Kaladp0079s0097.v1.1 (A0A7N0UPR2), PSD2 (A0A7N1A082)
  a 1,2-diacyl-sn-glycero-3-phospho-L-serine + H(+) = a 1,2-diacyl-sn-glycero-3-phosphoethanolamine + CO2 [RHEA:20828]

Sub-pathway: phosphatidylethanolamine from ethanolamine
Step 2 of 3: ethanolamine-phosphate cytidylyltransferase (EC 2.7.7.14). Genes: Kaladp0006s0096.v1.1 (A0A7N0RAN2), Kaladp0208s0003.v1.1 (A0A7N0V725)
  phosphoethanolamine + CTP + H(+) = CDP-ethanolamine + diphosphate [RHEA:24592]
